Bile secretion - Herpailurus yagouaroundi (jaguarundi)
KEGG pathway pyu04976
Organism: Herpailurus yagouaroundi (jaguarundi) (Eukaryotes > Animals > Mammals > Carnivora)
Derived from the reference map by orthology, which does not show that the pathway is active here.
Class: Organismal Systems > Digestive system

Bile is a vital secretion, essential for digestion and absorption of fats and fat-soluble vitamins in the small intestine. Moreover, bile is an important route of elimination for excess cholesterol and many waste product, bilirubin, drugs and toxic compounds. Bile secretion depends on the function of membrane transport systems in hepatocytes and cholangiocytes and on the structural and functional integrity of the biliary tree. The hepatocytes generate the so-called primary bile in their canaliculi. Cholangiocytes modify the canalicular bile by secretory and reabsorptive processes as bile passes through the bile ducts. The main solutes in bile are bile acids, which stimulate bile secretion osmotically, as well as facilitate the intestinal absorption of dietary lipids by their detergent properties. Bile acids are also important signalling molecules. Through the activation of nuclear receptors, they regulate their own synthesis and transport rates.

[Interactions and regulation (reference wiring, genes placed by orthology)]
  Cholic acid/Chenodeoxycholate/Taurocholate binds NR1H4.
  NR1H4 binds RXRA.
  NR1H4 induces expression of NR0B2, ABCB11 and ABCC2.
  NR0B2 represses expression of CYP7A1, SLCO1A2/121038851 [SLCO1B] and SLC10A1.
  NR1H4 induces expression of ABCB4 and the complex of SLC51A + SLC51B.
  SCTR activates 121019943 [GNAS]/121019944 [GNAS].
  121019943 [GNAS]/121019944 [GNAS] activates ADCY1 group (ADCY1, ADCY2, ADCY3, ADCY4, ADCY5, ADCY6, ADCY7, ADCY8, ADCY9).
  ADCY1 group activates 3',5'-Cyclic AMP.
  3',5'-Cyclic AMP activates PRKACA/PRKACB.
  PRKACA/PRKACB activates CFTR.

[Genes]
  SCARB1 (121010123): scavenger receptor class B member 1 [K13885]
  KCNN2 (121010546): small conductance calcium-activated potassium channel protein 2 isoform X1 [K04943]
  121013218: solute carrier family 22 member 1-like isoform X1 [K08198]
  LDLR (121013997): low-density lipoprotein receptor isoform X1 [K12473]
  PRKACA (121014090): LOW QUALITY PROTEIN: cAMP-dependent protein kinase catalytic subunit alpha [K04345; EC 2.7.11.11]
  121014397: UDP-glucuronosyltransferase 1A3-like isoform X1 [K00699; EC 2.4.1.17]
  HMGCR (121014418): 3-hydroxy-3-methylglutaryl-Coenzyme A reductase [K00021; EC 1.1.1.34]
  ATP1B1 (121015055): sodium/potassium-transporting ATPase subunit beta-1 [K01540]
  EPHX1 (121015164): epoxide hydrolase 1 [K01253; EC 3.3.2.9]
  121015507: sodium/potassium-transporting ATPase subunit alpha-2 [K01539; EC 7.2.2.13]
  121015508: sodium/potassium-transporting ATPase subunit alpha-4 [K01539; EC 7.2.2.13]
  ATP1B2 (121015983): sodium/potassium-transporting ATPase subunit beta-2 isoform X1 [K01540]
  ABCG8 (121016362): ATP-binding cassette sub-family G member 8 [K05684]
  ABCG5 (121016363): ATP-binding cassette sub-family G member 5 [K05683]
  ADCY1 (121016977): adenylate cyclase type 1 [K08041; EC 4.6.1.1]
  121019228: electrogenic sodium bicarbonate cotransporter 4 isoform X1 [K13857]
  ADCY9 (121019600): adenylate cyclase type 9 [K08049; EC 4.6.1.1]
  121019943: guanine nucleotide-binding protein G(s) subunit alpha isoform X1 [K04632]
  121019944: neuroendocrine secretory protein 55 [K04632]
  RXRA (121021222): retinoic acid receptor RXR-alpha isoform X1 [K08524]
  SLC9A3 (121021775): sodium/hydrogen exchanger 3 isoform X1 [K12040]
  AQP8 (121022469): aquaporin-8 [K09869]
  SLC5A1 (121022583): sodium/glucose cotransporter 1 [K14158]
  SLC4A2 (121022885): anion exchange protein 2 isoform X1 [K13855]
  SLC27A5 (121023395): bile acyl-CoA synthetase [K08748; EC 6.2.1.7]
  SLC22A8 (121023726): LOW QUALITY PROTEIN: solute carrier family 22 member 8 [K08205]
  NR0B2 (121023932): LOW QUALITY PROTEIN: nuclear receptor subfamily 0 group B member 2 [K08563]
  SLC9A1 (121023973): sodium/hydrogen exchanger 1 isoform X1 [K05742]
  ATP1B4 (121025392): protein ATP1B4 isoform X1 [K01540]
  SLC2A1 (121026968): solute carrier family 2, facilitated glucose transporter member 1 [K07299]
  PRKACB (121027378): cAMP-dependent protein kinase catalytic subunit beta isoform X1 [K04345; EC 2.7.11.11]
  ATP1A1 (121027760): sodium/potassium-transporting ATPase subunit alpha-1 [K01539; EC 7.2.2.13]
  CFTR (121028439): cystic fibrosis transmembrane conductance regulator isoform X1 [K05031; EC 5.6.1.6]
  AQP1 (121028521): aquaporin-1 [K09864]
  ABCB4 (121028770): phosphatidylcholine translocator ABCB4 isoform X1 [K05659; EC 7.6.2.2]
  ABCB1 (121028771): ATP-dependent translocase ABCB1 isoform X1 [K05658; EC 7.6.2.2]
  SLC22A7 (121029485): solute carrier family 22 member 7 [K08204]
  SCTR (121030436): secretin receptor isoform X1 [K04588]
  ABCB11 (121030660): bile salt export pump isoform X1 [K05664]
  ADCY4 (121031569): adenylate cyclase type 4 isoform X1 [K08044; EC 4.6.1.1]
  SLC10A1 (121031980): sodium/bile acid cotransporter isoform X1 [K14341]
  ABCG2 (121032805): broad substrate specificity ATP-binding cassette transporter ABCG2 isoform X1 [K05681]
  AQP4 (121033058): aquaporin-4 isoform X1 [K09866]
  ATP1B3 (121033760): sodium/potassium-transporting ATPase subunit beta-3 [K01540]
  NCEH1 (121034001): neutral cholesterol ester hydrolase 1 [K14349; EC 3.1.1.-]
  SLC4A4 (121034626): electrogenic sodium bicarbonate cotransporter 1 isoform X1 [K13575]
  BAAT (121034756): bile acid-CoA:amino acid N-acyltransferase isoform X1 [K00659; EC 2.3.1.65, 3.1.2.27, 3.1.2.2]
  121034758: bile acid-CoA:amino acid N-acyltransferase [K00659; EC 2.3.1.65, 3.1.2.27, 3.1.2.2]
  UGT2A1 (121034784): UDP-glucuronosyltransferase 2A1 isoform X1 [K00699; EC 2.4.1.17]
  121034806: UDP-glucuronosyltransferase 2C1-like isoform X1 [K00699; EC 2.4.1.17]
  FXYD2 (121035451): sodium/potassium-transporting ATPase subunit gamma-like isoform X1 [K01538]
  SLC51A (121036382): organic solute transporter subunit alpha [K14360]
  ADCY5 (121036524): adenylate cyclase type 5 [K08045; EC 4.6.1.1]
  ABCC2 (121037100): canalicular multispecific organic anion transporter 1 isoform X1 [K05666]
  SLC10A2 (121037738): ileal sodium/bile acid cotransporter [K14342]
  ABCC4 (121037793): multidrug resistance-associated protein 4 isoform X1 [K05673]
  CA2 (121038035): carbonic anhydrase 2 [K18245; EC 4.2.1.1]
  CYP7A1 (121038236): cholesterol 7alpha-monooxygenase [K00489; EC 1.14.14.23]
  ADCY6 (121038647): adenylate cyclase type 6 isoform X1 [K08046; EC 4.6.1.1]
  SLCO1A2 (121038844): solute carrier organic anion transporter family member 1A2 isoform X1 [K03460]
  121038851: solute carrier organic anion transporter family member 1B3-like isoform X1 [K05043]
  NR1H4 (121040549): bile acid receptor isoform X1 [K08537]
  AQP9 (121041769): aquaporin-9 [K09877]
  SLC51B (121041842): organic solute transporter subunit beta [K14361]
  ADCY2 (121042416): adenylate cyclase type 2 isoform X1 [K08042; EC 4.6.1.1]
  ADCY8 (121042990): adenylate cyclase type 8 isoform X1 [K08048; EC 4.6.1.1]
  ADCY3 (121044199): adenylate cyclase type 3 isoform X1 [K08043; EC 4.6.1.1]
  ABCC3 (121045168): LOW QUALITY PROTEIN: ATP-binding cassette sub-family C member 3 [K05667]
  ADCY7 (121045271): adenylate cyclase type 7 isoform X1 [K08047; EC 4.6.1.1]

[Compounds on the reference map, across all species]
H2O; CO2; Acetyl-CoA; 2-Oxoglutarate; D-Glucose; Glutathione; H+; Choline; Cholesterol; Potassium cation; HCO3-; Spermidine; L-Carnitine; Urate; Bilirubin; Folate; 3',5'-Cyclic AMP; Prostaglandin E2; Prostaglandin F2alpha; Cholic acid; Cl-; Cortisol; Spermine; Serotonin; Salicylate; Phospholipid; 3',5'-Cyclic GMP; Sodium cation; Carbonic acid; Aspirin; Ouabain; Etoposide; Thyroxine; Pravastatin; Glycocholate; Methotrexate; Acetylcholine; Leukotriene B4; Leukotriene C4; 6-Mercaptopurine; Triiodothyronine; Chenodeoxycholate; Cholesterol ester; Estrone 3-sulfate; 1-Methylnicotinamide; beta-D-Glucuronoside; Taurolithocholate sulfate; Dopamine; Lithocholic acid; Deoxycholic acid; Dehydroepiandrosterone sulfate; Taurocholate; Microcystin LR; Taurochenodeoxycholate; Glycochenodeoxycholate; Estradiol-17beta 3-glucuronide; Penicillin G; Thromboxane B2; Quinine; Tetracycline; Rifampicin; Acetaminophen; Aciclovir; Cefazolin; Ceftizoxime; Digoxin; Fexofenadine; Fluvastatin; Indinavir; Lamivudine; Metformin; Valacyclovir; Valproic acid; Vinblastine; Zalcitabine; Zidovudine; Ritonavir; Paclitaxel; Tetraethylammonium; 5-FU; Levofloxacin; Cerivastatin; Estradiol-17beta 3-sulfate; Phalloidin; Ochratoxin A; Topotecan; Docetaxel anhydrous; Glucuronosyletoposide; Adefovir; 1-Methyl-4-phenylpyridinium; Sulfobromophthalein; BQ 123; Cephaloridine; Saquinavir mesylate; Cholecystokinin-8; Morphine-6-glucuronide; Morphine-3-glucuronide

[Related pathways]
  Primary bile acid biosynthesis; Endocytosis; Tight junction; Fat digestion and absorption
